Nitrogen metabolism in Natranaerobius trueperi DSM 18760
Subsystem of EMBL GEMs Natranaerobius trueperi DSM 18760, a genome-scale metabolic model of Natranaerobius trueperi DSM 18760. It holds 5 reactions and 3 genes.
The model file names no subsystems; reactions are grouped by the subsystem or pathway that their identifiers have in BiGG, VMH, KEGG or MetaCyc, so a group may be only a fragment of its pathway.

1. Allantoinase, EC 3.5.2.5
   Allantoin + H2O => Allantoate + H+  (cytosol)
   Genes: WP_089022405.1

2. Nitrate reductase (Ubiquinol-8)
   Ubiquinol-8 [cytosol] + Nitrate [periplasm] => Ubiquinone-8 [cytosol] + H2O [periplasm] + Nitrite [periplasm]

3. Nitrite Reductase (Menaquinole-8, periplasm)
   3 Menaquinol 8 [cytosol] + 2 H+ [periplasm] + Nitrite [periplasm] => 3 Menaquinone 8 [cytosol] + 2 H2O [periplasm] + Ammonium [periplasm]

4. Nitric oxide reductase (rubredoxin)
   2 H+ + 2 Nitric oxide + 2 Rubredoxin reduced => H2O + Nitrous oxide + 2 Rubredoxin oxidized  (cytosol)
   Genes: WP_089022899.1 and WP_089024026.1

5. Ureidoglycolate hydrolase, EC 3.5.3.19
   2 H+ + H2O + (-)-Ureidoglycolate => CO2 + Glyoxylate + 2 Ammonium  (cytosol)